# Photosynthesis > photophosphorylation > photosystem II > LHC-II complex

Organism: Cucumis sativus L.
Source: MapMan bin assignment (PLAZA 5.0)

Photosynthesis > photophosphorylation > photosystem II > LHC-II complex > component LHCb1/2/3 (7):
CsaV3_6G013800, CsaV3_1G032510, CsaV3_7G002620, CsaV3_6G051530, CsaV3_3G005950, CsaV3_3G031580, CsaV3_6G051520

Photosynthesis > photophosphorylation > photosystem II > LHC-II complex > component LHCb4 (1):
- CsaV3_4G026100

Photosynthesis > photophosphorylation > photosystem II > LHC-II complex > component LHCb5 (1):
- CsaV3_5G039350

Photosynthesis > photophosphorylation > photosystem II > LHC-II complex > component LHCb6 (2):
CsaV3_1G019610, CsaV3_6G005340

Photosynthesis > photophosphorylation > photosystem II > LHC-II complex > component LHCq (1):
CsaV3_4G037740

Identifier: 1.1.1.1
Parent bin: Photosynthesis > photophosphorylation > photosystem II
Child terms with annotated genes: Photosynthesis > photophosphorylation > photosystem II > LHC-II complex > component LHCb1/2/3 (7); Photosynthesis > photophosphorylation > photosystem II > LHC-II complex > component LHCb4 (1); Photosynthesis > photophosphorylation > photosystem II > LHC-II complex > component LHCb5 (1); Photosynthesis > photophosphorylation > photosystem II > LHC-II complex > component LHCb6 (2); Photosynthesis > photophosphorylation > photosystem II > LHC-II complex > component LHCq (1)
